# Vesicle trafficking > post-Golgi trafficking > vesicle tethering > RAB-GTPase membrane association > RAB-GTPase geranylgeranyltransferase (RGT) complex > accessory subunit

Organism: Amborella trichopoda
Source: MapMan bin assignment (PLAZA 5.0)

Genes assigned to this bin (1):
- ATR0605G212

Identifier: 22.3.4.4.1.3
Parent bin: Vesicle trafficking > post-Golgi trafficking > vesicle tethering > RAB-GTPase membrane association > RAB-GTPase geranylgeranyltransferase (RGT) complex
